# ABC transporters - Chromobacterium violaceum
KEGG pathway cvi02010
Organism: Chromobacterium violaceum (Prokaryotes > Bacteria > Betaproteobacteria > Chromobacterium)
The steps and any description are KEGG's general ones. This genome's genes are matched to them by orthology.
Class: Environmental Information Processing > Membrane transport

[Interactions and regulation (reference wiring, genes placed by orthology)]
* Sulfate/Thiosulfate is linked to the complex of cysA + cysW + cysU + sbp (relation type not given).
* Orthophosphate is linked to the complex of pstB + pstA + pstC + pstS (relation type not given).
* L-Lysine/L-Arginine/L-Ornithine is linked to the complex of argT + hisQ1 + hisM1 + hisP (relation type not given).
* L-Histidine is linked to the complex of hisP + hisQ1 + hisM1 (relation type not given).
* Taurine is linked to the complex of tauB + tauC + tauA (relation type not given).
* Alkanesulfonate is linked to the complex of CV_2290 [ssuB] + CV_2291 [ssuC] + CV_2289 [ssuA] (relation type not given).
* L-Glutamate/L-Aspartate is linked to the complex of gltL + gltJ + gltK + CV_0120 [gltI] (relation type not given).
* Spermidine/Putrescine is linked to the complex of potA + potB + potC + potD (relation type not given).
* Thiamine is linked to the complex of CV_3161 [thiQ] + CV_3162 [thiP] + tbpA (relation type not given).
* Fe3+ is linked to the complex of CV_1856 [afuC]/CV_1910 [afuC] + fbpB/CV_1857 [afuB] + fbpA/CV_1855 [afuA]/CV_1396 [afuA] (relation type not given).
* Molybdate is linked to the complex of modB + modA (relation type not given).
* L-Cystine is linked to the complex of CV_2981 [tcyC] + CV_4052 [tcyB]/CV_2982 [tcyB] + fliY/CV_2983 [tcyA]/CV_4053 [tcyA] (relation type not given).
* Lipoprotein is linked to the complex of CV_2963 [lolD] + lolC (relation type not given).
* Putrescine is linked to the complex of potI + potG + potF3 + potH (relation type not given).
* L-Arginine/L-Ornithine is linked to the complex of hisQ2 + hisM2 + aotJ (relation type not given).
* Lipopolysaccharide is linked to the complex of CV_3331 [lptB] + CV_2916 [lptG] + CV_2915 [lptF] (relation type not given).
* Maltose/Maltodextrin is linked to CV_0258 [malK] (relation type not given).
* Betaine/Choline/L-Proline is linked to CV_1629 [proX] (relation type not given).
* Betaine/Choline/L-Proline is linked to the complex of CV_4394 [opuA]/CV_1197 [opuA] + CV_4393 [opuBD] group (CV_4393 [opuBD], CV_1194 [opuBD], CV_1196 [opuBD], CV_4395 [opuBD]) + CV_4392 [opuC]/CV_1195 [opuC] (relation type not given).
* Galactose oligosaccharide/Cyclomaltodextrin/Maltodextrin is linked to CV_0258 [malK] (relation type not given).
* L-Valine/L-Leucine/L-Isoleucine is linked to the complex of livF + livG + livM + livH + CV_0405 [livK] group (CV_0405 [livK], CV_2481 [livK], CV_1539 [livK], CV_2822 [livK]) (relation type not given).
* Mannitol/D-Sorbitol is linked to CV_0258 [malK] (relation type not given).
* D-Methionine is linked to the complex of CV_2295 [metN] + CV_2296 [metI] + CV_2297 [metQ] (relation type not given).
* Oligopeptide is linked to the complex of oppF + oppD + oppC + oppB + CV_4329 [oppA]/CV_0800 [oppA] (relation type not given).
* Dipeptide/Heme/5-Aminolevulinate is linked to the complex of dppF + dppD + dppC + dppB + CV_1097 [dppA]/CV_3426 [dppA]/CV_3936 [dppA] (relation type not given).
* alpha,alpha-Trehalose/Maltose is linked to CV_0258 [malK] (relation type not given).
* Chitobiose is linked to the complex of CV_0260 [chiG]/CV_2899 [chiG] + CV_2898 [chiF]/CV_0261 [chiF] + CV_0262 [chiE]/CV_2897 [chiE] (relation type not given).
* Phospholipid is linked to the complex of CV_0449 [mlaF] + CV_0448 [mlaE] + CV_0446 [mlaC] + CV_0447 [mlaD] + CV_0445 [mlaB] (relation type not given).
* Coelichelin/Fe-enterobactin is linked to the complex of fepB + fepD + fepC + fepG (relation type not given).
* Adenosine/Inosine/Uridine is linked to the complex of CV_2347 [bmpA]/CV_2467 [bmpA] + CV_2350 [nupC] + mglA + CV_2349 [nupB] (relation type not given).
* AI-2/D-Ribose/D-Xylose is linked to the complex of rbsA + rbsC + rbsB/CV_0377 [rbsB]/CV_2522 [rbsB] (relation type not given).
* sn-Glycerol 3-phosphate is linked to the complex of ugpC + CV_3654 [ugpE] + ugpA + ugpB (relation type not given).

[Genes]
* sbp (CV_1832): sulfate transport system sulfate-binding protein [K02048, K23163]
* cysU (CV_1830): sulfate transport system permease protein CysU [K02046]
* cysW (CV_1829): sulfate transport system permease protein CysW [K02047]
* cysA (CV_1828): sulfate transport ATP-binding ABC transporter protein [K02045; EC 7.3.2.3]
* tauA (CV_2858): taurine transport system substrate-binding protein [K15551]
* tauC (CV_2856): taurine transport system permease protein [K15552]
* tauB (CV_2857): taurine ATP-binding component of a transport system [K10831; EC 7.6.2.7]
* CV_2289: probable taurine transport system substrate-binding protein [K15553]
* CV_2291: probable ABC transporter permease protein [K15554]
* CV_2290: probable ABC transporter ATP-binding protein [K15555; EC 7.6.2.14]
* modA (CV_3726): molybdate-binding periplasmic protein precursor [K02020]
* modB (CV_3727): molybdate transport system permease protein [K02018]
* CV_1855: probable iron uptake ABC transporter periplasmic solute-binding protein [K02012]
* fbpA (CV_1908): ABC transporter, iron binding protein [K02012]
* CV_1396: probable ABC transporter, periplasmic substrate-binding protein [K02012]
* CV_1857: probable ABC transporter permease protein [K02011]
* fbpB (CV_1909): ABC transport system, permease protein [K02011]
* CV_1856: probable ABC transporter, ATP-binding protein [K02010; EC 7.2.2.7]
* CV_1910: probable ABC transporter ATP-binding protein [K02010; EC 7.2.2.7]
* tbpA (CV_3164): thiamin-binding periplasmic protein [K02064]
* CV_3162: probable thiamine transport system permease protein [K02063]
* CV_3161: probable ABC transporter, ATP-binding protein [K02062; EC 7.6.2.15]
* potD (CV_4099): polyamine ABC transporter protein [K11069]
* potC (CV_4100): polyamine transport protein PotC [K11070]
* potB (CV_4101): polyamine transport protein PotB [K11071]
* potA (CV_4102): polyamine transport protein PotA [K11072; EC 7.6.2.11]
* potF3 (CV_1957): polyamine ABC transporter system, substrate-binding protein [K11073]
* potI (CV_1959): putrescine transport system permease protein [K11074]
* potH (CV_1958): putrescine transport protein [K11075]
* potG (CV_1333): spermidine/putrescine transport system ATP-binding protein [K11076; EC 7.6.2.16]
* CV_1629: conserved hypothetical protein [K02002]
* CV_4392: probable ABC transporter [K05845]
* CV_1195: probable ABC transporter periplasmic binding protein [K05845]
* CV_4393: probable ABC transporter, permease protein [K05846]
* CV_1194: probable ABC-type transport systems, permease components [K05846]
* CV_1196: probable binding-protein-dependent transport system [K05846]
* CV_4395: probable ABC transporter system, amino acid permease [K05846]
* CV_4394: probable ABC transporter ATP-binding protein [K05847; EC 7.6.2.9]
* CV_1197: probable ABC-type proline/glycine betaine transport systems, ATPase component [K05847; EC 7.6.2.9]
* CV_0258: probable ABC transporter, sugar ATP-binding protein [K10111; EC 7.5.2.-]
* CV_0262: probable ABC transporter, periplasmic sugar-binding protein [K17244]
* CV_2897: probable sugar ABC transporter periplasmic sugar-binding protein [K17244]
* CV_2898: probable sugar ABC transporter permease protein [K17245]
* CV_0261: probable sugar ABC transporter permease protein [K17245]
* CV_0260: probable ABC transporter sugar permease [K17246]
* CV_2899: probable ABC transporter sugar permease [K17246]
* CV_0446: probable ABC superfamily, transport protein [K07323]
* CV_0447: probable ABC transport system substrate-binding protein [K02067]
* CV_0448: probable ABC transport system permease protein [K02066]
* CV_0445: conserved hypothetical protein [K07122]
* CV_0449: probable ABC transport system ATP-binding protein [K02065]
* CV_2347: probable membrane lipoprotein [K07335]
* CV_2467: probable membrane lipoprotein [K07335]
* CV_2349: probable ABC transporter, permease protein [K23535]
* CV_2350: probable sugar ABC transporter, permease protein [K23536]
* mglA (CV_2348): sugar ABC transporter, ATP-binding protein [K23537]
* rbsB (CV_3016): ribose ABC transporter, substrate binding protein [K10439]
* CV_0377: probable ribose ABC transporter, substrate binding protein [K10439]
* CV_2522: probable ribose ABC transporter, substrate binding protein [K10439]
* rbsC (CV_3017): D-ribose transport system permease protein [K10440]
* rbsA (CV_3018): D-ribose transport system ATP-binding protein [K10441; EC 7.5.2.7]
* rbsD (CV_3019): D-ribose transport system permease protein [K06726; EC 5.4.99.62]
* ugpB (CV_3656): glycerol-3-phosphate-binding periplasmic protein [K05813]
* ugpA (CV_3655): sn-glycerol-3-phosphate transport system, permease protein [K05814]
* CV_3654: probable ABC transporter family protein [K05815]
* ugpC (CV_3653): sn-glycerol-3-phosphate transport, ATP-binding protein [K05816; EC 7.6.2.10]
* pstS (CV_0938): ABC transporter phosphate-binding protein [K02040]
* pstC (CV_0937): phosphate ABC transporter, permease protein [K02037]
* pstA (CV_0936): ABC-type phosphate transport system, permease component [K02038]
* pstB (CV_0935): ABC-type phosphate transport system, ATPase component [K02036; EC 7.3.2.1]
* argT (CV_0852): subunit of the lysine/arginine/ornithine transporter (ABC superfamily) [K10013]
* hisM1 (CV_0854): histidine transport system membrane protein M [K10015]
* hisQ1 (CV_0853): histidine transport system permease protein [K10016]
* hisP (CV_0855): ATP-binding component of histidine transport [K10017; EC 7.4.2.1]
* CV_0120: probable amino acid ABC transporter, periplasmic amino acid-binding protein [K10001]
* gltK (CV_0118): glutamate/aspartate transport system permease protein [K10002]
* gltJ (CV_0119): glutamate/aspartate transport system permease [K10003]
* gltL (CV_0117): ABC superfamily (glutamate/aspartate transporter), ATP-binding protein [K10004; EC 7.4.2.1]
* fliY (CV_2969): amino acid ABC transporter, periplasmic-binding protein [K02424]
* CV_2983: probable amino acid ABC transporter, periplasmic-binding protein [K02424]
* CV_4053: probable amino acid ABC transporter, periplasmic-binding protein [K02424]
* CV_4052: probable amino acid ABC transporter, permease protein [K10009]
* CV_2982: probable amino-acid transport system permease ABC transporter protein [K10009]
* CV_2981: probable cystine transport ATP-binding protein [K10010; EC 7.4.2.1]
* aotJ (CV_3085): arginine/ornithine transport system substrate-binding protein (ABC superfamily) [K10022]
* hisM2 (CV_3087): histidine transport system membrane protein M [K10023]
* hisQ2 (CV_3086): histidine transport system permease protein [K10024]
* CV_0405: probable amino acid ABC transporter [K01999]
* CV_2481: probable amino acid ABC transporter [K01999]
* CV_1539: probable amino acid ABC transporter [K01999]
* CV_2822: probable amino acid ABC transporter [K01999]
* livH (CV_1503): leucine/isoleucine/valine transport system permease protein [K01997]
* livM (CV_1504): leucine/isoleucine/valine transport system permease protein [K01998]
* livG (CV_1505): leucine/isoleucine/valine transport system ATP-binding protein [K01995]
* livF (CV_1506): leucine/isoleucine/valine transport system ATP-binding protein [K01996]
* CV_2297: probable outer membrane lipoprotein [K02073]
* CV_2296: probable transmembrane ABC transporter protein [K02072]
* CV_2295: probable ABC transporter system, ATP-binding protein [K02071]
* CV_4329: probable oligopeptide ABC transporter system, substrate-binding protein [K15580]
* CV_0800: probable oligopeptide ABC transporter system, substrate-binding protein [K15580]
* oppB (CV_4328): oligopeptide transport system permease protein [K15581]
* oppC (CV_4327): oligopeptide transport system permease protein [K15582]
* oppD (CV_4326): oligopeptide transport system ATP-binding protein [K15583]
* oppF (CV_4325): oligopeptide ABC transport system ATP-binding protein OppF [K10823]
* CV_1097: probable binding protein component of ABC dipeptide transporter [K12368]
* CV_3426: probable binding protein component of ABC dipeptide transporter [K12368]
* CV_3936: probable binding protein component of ABC dipeptide transporter [K12368]
* dppB (CV_1098): dipeptide transport system permease protein [K12369]
* dppC (CV_1099): dipeptide transport system permease protein [K12370]
* dppD (CV_1100): probable ATP-binding component of ABC transporter [K12371]
* dppF (CV_1101): dipeptide transport system ATP-binding protein [K12372]
* fepB (CV_2239): ferrienterobactin-binding periplasmic protein precursor [K23185]
* fepD (CV_2236): enterobactin-iron transport system permease protein [K23186]
* fepG (CV_2235): enterobactin-iron transport system permease protein [K23187]
* fepC (CV_2234): enterobactin-iron transport system ATP-binding protein [K23188; EC 7.2.2.17, 7.2.2.-]
* lolC (CV_2964): lipoprotein releasing system trasmembrane protein [K09808]
* CV_2963: probable ATP-binding component, ABC transporter [K09810; EC 7.6.2.-]
* CV_2915: conserved hypothetical protein [K07091]
* CV_2916: conserved hypothetical protein [K11720]
* CV_3331: probable ABC transporter, ATP-binding protein [K06861; EC 7.5.2.5]
* ftsX (CV_4205): cell division protein FtsX, ABC transporter integral membrane protein [K09811]
* ftsE (CV_4204): cell division ATP-binding protein ftsE, ABC transporter ATP-binding protein [K09812]
* msbA (CV_0825): transport ATP-binding protein msbA [K11085; EC 7.5.2.6]
* mdlA (CV_0631): ABC transporter ATP-binding membrane protein [K18889]
* mdlB (CV_0630): ABC superfamily (ATP-binding membrane) transport protein [K18890]
* hlyB (CV_0513): hemolysin B [K11004]
* CV_0068: probable colicin V secretion atp-binding protein [K13409]
* CV_4400: probable colicin V secretion ABC transporter ATP-binding protein [K13409]
* CV_2184: probable ABC transport protein, msbA family [K24821]
* CV_4070: probable ABC transporter, ATP-binding protein [K18893]
* CV_0307: probable ABC transporter, ATP-binding/permease fusion [K12541]
* cydC (CV_1735): ATP-binding/permease fusion ABC transporter [K12541]
* CV_2704: probable ABC transporter, ATP-binding protein [K05685; EC 7.6.2.-]
